Organism: Pseudobacteroides cellulosolvens ATCC 35603 = DSM 2933. Proteins placed by automatic annotation (unreviewed entries).

Member: mannonate dehydratase (EC 4.2.1.8). Genes: uxuA (Bccel_3305, A0A0L6JQG8)
  D-mannonate = 2-dehydro-3-deoxy-D-gluconate + H2O [RHEA:20097]

Pathway: pentose and glucuronate interconversion (carbohydrate metabolism) in Pseudobacteroides cellulosolvens ATCC 35603 = DSM 2933.
